Quorum sensing - Corynebacterium atrinae
KEGG pathway catr02024
Organism: Corynebacterium atrinae (Prokaryotes > Bacteria > Actinomycetota > Corynebacterium)
Projected from a reference pathway through KEGG orthologs, so not all of it need apply to this organism.
Class: Cellular Processes > Cellular community - prokaryotes

## Genes
trpE (CATRI_12985): Anthranilate synthase component 1 [K01657; EC 4.1.3.27]
trpG (CATRI_12990): Anthranilate synthase component 2 [K01658; EC 4.1.3.27]
aroG1 (CATRI_04155): Phospho-2-dehydro-3-deoxyheptonate aldolase, Phe-sensitive [K01626; EC 2.5.1.54]
aroG2 (CATRI_08780): Phospho-2-dehydro-3-deoxyheptonate aldolase AroG [K01626; EC 2.5.1.54]
fadD (CATRI_01520): Long-chain-fatty-acid--CoA ligase [K01897; EC 6.2.1.3]
CATRI_09365: Long-chain-fatty-acid--CoA ligase FadD15 [K01897; EC 6.2.1.3]
crp (CATRI_01210): cAMP receptor protein [K10914]
ribD (CATRI_06945): Riboflavin biosynthesis protein RibD [K11752; EC 3.5.4.26, 1.1.1.193]
oppA (CATRI_04630): Oligopeptide-binding protein OppA precursor [K15580]
dppB1 (CATRI_04635): Dipeptide transport system permease protein DppB [K15581]
oppC1 (CATRI_04640): Oligopeptide transport system permease protein OppC [K15582]
gsiA1 (CATRI_04645): Glutathione import ATP-binding protein GsiA [K10823, K15583]
CATRI_07210: Bacterial extracellular solute-binding protein, family 5 [K02035]
hbpA (CATRI_09455): Heme-binding protein A precursor [K02035]
gsiC1 (CATRI_09460): Glutathione transport system permease protein GsiC [K02033]
gsiC2 (CATRI_11375): Glutathione transport system permease protein GsiC [K02033]
gsiD (CATRI_09465): Glutathione transport system permease protein GsiD [K02034]
oppD (CATRI_11380): Oligopeptide transport ATP-binding protein OppD [K02031]
gsiA3 (CATRI_09470): Glutathione import ATP-binding protein GsiA [K02031]
oppF (CATRI_11385): Oligopeptide transport ATP-binding protein OppF [K02032]
misCB (CATRI_12650): Membrane protein insertase MisCB precursor [K03217]
yidC (CATRI_13135): Membrane protein insertase YidC [K03217]
CATRI_01810: preprotein translocase subunit SecE [K03073]
CATRI_06880: preprotein translocase subunit SecG [K03075]
CATRI_02175: preprotein translocase subunit SecY [K03076]
CATRI_07225: preprotein translocase subunit YajC [K03210]
CATRI_03000: preprotein translocase subunit SecA [K03070; EC 7.4.2.8]
CATRI_06225: preprotein translocase subunit SecA [K03070; EC 7.4.2.8]
ftsY (CATRI_08340): Signal recognition particle receptor FtsY [K03110]
ffh (CATRI_08320): Signal recognition particle protein [K03106; EC 3.6.5.4]
